One subsystem of Path2Models BMID000000142267, a genome-scale metabolic model of Modestobacter marinus: 1 reaction and 1 gene.
The model assigns no subsystems; reactions are grouped by the KEGG pathway of their KEGG reaction, so a group may be only a fragment of its pathway. Arrows are two-way because the pipeline did not curate directions.

1. chorismate hydroxymutase, EC 5.4.4.2, 5.4.99.6
   chorismate(2-) <=> isochorismate(2-)  (intracellular)
   Genes: MODMU_4975

Subsystem: Biosynthesis of siderophore group nonribosomal peptides